Organism: Bifidobacterium leontopitheci. Proteins placed by automatic annotation (unreviewed entries).

Sub-pathway: 5-phospho-alpha-D-ribose 1-diphosphate from D-ribose 5-phosphate (route I)
Step 1 of 1: ribose-phosphate diphosphokinase (EC 2.7.6.1). Genes: prs (F7D09_0507, A0A6I1GWY2)
  D-ribose 5-phosphate + ATP = 5-phospho-alpha-D-ribose 1-diphosphate + AMP + H(+) [RHEA:15609]

Pathway: 5-phospho-alpha-D-ribose 1-diphosphate biosynthesis (metabolic intermediate biosynthesis) in Bifidobacterium leontopitheci.
